Gut microbiome atlas model msp_1996: Glutathione metabolism
Organism: unclassified Candidatus Gastranaerophilales (metagenomic species pangenome msp_1996)
3 reactions.
The model file names no subsystems; reactions are grouped by the subsystem or pathway that their identifiers have in BiGG, VMH, KEGG or MetaCyc, so a group may be only a fragment of its pathway.

- ATP + L-Glutamate + L-Cysteine => ADP + Phosphate + H+ + gamma-Glutamylcysteine in the cytosol. L-Glutamate:L-cysteine gamma-ligase (ADP-forming) (EC 6.3.2.2), no gene assigned.
- ATP + Glycine + gamma-Glutamylcysteine => ADP + Phosphate + GSH + H+ in the cytosol. gamma-L-Glutamyl-L-cysteine:glycine ligase (ADP-forming) (EC 6.3.2.3), no gene assigned.
- S-Adenosylmethioninamine + Cadaverine => H+ + 5-Methylthioadenosine + Aminopropylcadaverine in the cytosol. S-adenosylmethioninamine:cadaverine 3-aminopropyltransferase (EC 2.5.1.16), no gene assigned.